# Naphthalene degradation - Pseudomonas graminis
KEGG pathway pgg00626
Organism: Pseudomonas graminis (Prokaryotes > Bacteria > other Gammaproteobacteria > Pseudomonas)
Derived from the reference map by orthology, which does not show that the pathway is active here.
Class: Metabolism > Xenobiotics biodegradation and metabolism

[Reactions]
- 1-Hydroxymethylnaphthalene => 1-Naphthaldehyde. 1-Hydroxymethylnaphthalene + NAD+ <=> 1-Naphthaldehyde + NADH + H+ (R06917, EC 1.1.1.1). Catalysed by S-(hydroxymethyl)glutathione dehydrogenase / alcohol dehydrogenase: FX982_02581; alcohol dehydrogenase, propanol-preferring: FX982_04421.
- (2-Naphthyl)methanol => 2-Naphthaldehyde. (2-Naphthyl)methanol + NAD+ <=> 2-Naphthaldehyde + NADH + H+ (R06927, EC 1.1.1.1). Catalysed by S-(hydroxymethyl)glutathione dehydrogenase / alcohol dehydrogenase: FX982_02581; alcohol dehydrogenase, propanol-preferring: FX982_04421.
